Pathway: Valine, leucine and isoleucine biosynthesis - Pseudoalteromonas rubra
KEGG pathway prr00290
Organism: Pseudoalteromonas rubra (Prokaryotes > Bacteria > other Gammaproteobacteria > Pseudoalteromonas)
Genes are placed on KEGG's reference pathway by orthology. The organism may not use every step.
Class: Metabolism > Amino acid metabolism

## Valine/isoleucine biosynthesis, pyruvate => valine / 2-oxobutanoate => isoleucine (module M00019, complete in this genome)
Step 1: Pyruvate => (S)-2-Acetolactate. (S)-2-Acetolactate + CO2 <=> 2 Pyruvate (R00226, EC 2.2.1.6). Catalysed by acetolactate synthase I/II/III large subunit: AT705_10565, AT705_21830; acetolactate synthase I/III small subunit: ilvH (AT705_21825); acetolactate synthase II small subunit: AT705_10560.
Step 2: (S)-2-Acetolactate <=> 3-Hydroxy-3-methyl-2-oxobutanoic acid (R05071, EC 1.1.1.86). Catalysed by ketol-acid reductoisomerase: AT705_05890.
Step 3: 3-Hydroxy-3-methyl-2-oxobutanoic acid <=> (R)-2,3-Dihydroxy-3-methylbutanoate. (R)-2,3-Dihydroxy-3-methylbutanoate + NADP+ <=> 3-Hydroxy-3-methyl-2-oxobutanoic acid + NADPH + H+ (R04440, EC 1.1.1.86). Catalysed by ketol-acid reductoisomerase: AT705_05890.
* Alternative to steps 2-3: (S)-2-Acetolactate => (R)-2,3-Dihydroxy-3-methylbutanoate. (R)-2,3-Dihydroxy-3-methylbutanoate + NADP+ <=> (S)-2-Acetolactate + NADPH + H+ (R04439, EC 1.1.1.86). Catalysed by ketol-acid reductoisomerase: AT705_05890.
Step 4: (R)-2,3-Dihydroxy-3-methylbutanoate => 3-Methyl-2-oxobutanoic acid. (R)-2,3-Dihydroxy-3-methylbutanoate <=> 3-Methyl-2-oxobutanoic acid + H2O (R04441, EC 4.2.1.9). Catalysed by dihydroxy-acid dehydratase: AT705_10550.
Step 5: 3-Methyl-2-oxobutanoic acid => L-Valine. L-Valine + 2-Oxoglutarate <=> 3-Methyl-2-oxobutanoic acid + L-Glutamate (R01214, EC 2.6.1.42). Catalysed by branched-chain amino acid aminotransferase: AT705_10555.
Step 6: New starting compound: 2-Oxobutanoate => (S)-2-Aceto-2-hydroxybutanoate. Pyruvate + 2-Oxobutanoate <=> (S)-2-Aceto-2-hydroxybutanoate + CO2 (R08648, EC 2.2.1.6). Catalysed by acetolactate synthase I/II/III large subunit: AT705_10565, AT705_21830; acetolactate synthase I/III small subunit: ilvH; acetolactate synthase II small subunit: AT705_10560.
Step 7: (S)-2-Aceto-2-hydroxybutanoate <=> (R)-3-Hydroxy-3-methyl-2-oxopentanoate (R05069, EC 1.1.1.86). Catalysed by ketol-acid reductoisomerase: AT705_05890.
Step 8: (R)-3-Hydroxy-3-methyl-2-oxopentanoate <=> (R)-2,3-Dihydroxy-3-methylpentanoate. (R)-2,3-Dihydroxy-3-methylpentanoate + NADP+ <=> (R)-3-Hydroxy-3-methyl-2-oxopentanoate + NADPH + H+ (R05068, EC 1.1.1.86). Catalysed by ketol-acid reductoisomerase: AT705_05890.
Step 9: (R)-2,3-Dihydroxy-3-methylpentanoate => (S)-3-Methyl-2-oxopentanoic acid. (R)-2,3-Dihydroxy-3-methylpentanoate <=> (S)-3-Methyl-2-oxopentanoic acid + H2O (R05070, EC 4.2.1.9). Catalysed by dihydroxy-acid dehydratase: AT705_10550.
Step 10: (S)-3-Methyl-2-oxopentanoic acid => L-Isoleucine. L-Isoleucine + 2-Oxoglutarate <=> (S)-3-Methyl-2-oxopentanoic acid + L-Glutamate (R02199, EC 2.6.1.42). Catalysed by branched-chain amino acid aminotransferase: AT705_10555.

## Leucine biosynthesis, 2-oxoisovalerate => 2-oxoisocaproate (module M00432, complete in this genome)
Step 1: 3-Methyl-2-oxobutanoic acid + Acetyl-CoA => alpha-Isopropylmalate. alpha-Isopropylmalate + CoA <=> Acetyl-CoA + 3-Methyl-2-oxobutanoic acid + H2O (R01213, EC 2.3.3.13). Catalysed by 2-isopropylmalate synthase: AT705_10960.
Step 2: alpha-Isopropylmalate <=> (2R,3S)-3-Isopropylmalate. alpha-Isopropylmalate <=> 2-Isopropylmaleate + H2O (R03968, EC 4.2.1.33). Catalysed by 3-isopropylmalate/(R)-2-methylmalate dehydratase large subunit: AT705_10950; 3-isopropylmalate/(R)-2-methylmalate dehydratase small subunit: AT705_10945. Then: (2R,3S)-3-Isopropylmalate <=> 2-Isopropylmaleate + H2O (R04001, EC 4.2.1.33). Catalysed by 3-isopropylmalate/(R)-2-methylmalate dehydratase large subunit: AT705_10950; 3-isopropylmalate/(R)-2-methylmalate dehydratase small subunit: AT705_10945.
Step 3: (2R,3S)-3-Isopropylmalate => 4-Methyl-2-oxopentanoate. (2R,3S)-3-Isopropylmalate + NAD+ <=> (2S)-2-Isopropyl-3-oxosuccinate + NADH + H+ (R04426, EC 1.1.1.85). Catalysed by 3-isopropylmalate dehydrogenase: AT705_10955. Then: 4-Methyl-2-oxopentanoate + CO2 <=> (2S)-2-Isopropyl-3-oxosuccinate (R01652). Non-enzymatic.

## Isoleucine biosynthesis, pyruvate => 2-oxobutanoate (module M00535, partly present)
Step 1: Pyruvate => (R)-2-Methylmalate. Reaction R07399. No gene is listed for this step.
Step 2: (R)-2-Methylmalate => 2-Methylmaleate. (R)-2-Methylmalate <=> 2-Methylmaleate + H2O (R03896, EC 4.2.1.35). Catalysed by 3-isopropylmalate/(R)-2-methylmalate dehydratase large subunit: AT705_10950; 3-isopropylmalate/(R)-2-methylmalate dehydratase small subunit: AT705_10945.
Step 3: 2-Methylmaleate => D-erythro-3-Methylmalate. 2-Methylmaleate + H2O <=> D-erythro-3-Methylmalate (R03898, EC 4.2.1.35). Catalysed by 3-isopropylmalate/(R)-2-methylmalate dehydratase large subunit: AT705_10950; 3-isopropylmalate/(R)-2-methylmalate dehydratase small subunit: AT705_10945.
Step 4: D-erythro-3-Methylmalate => 2-Oxobutanoate. 2-Oxobutanoate + CO2 + NADH + H+ <=> D-erythro-3-Methylmalate + NAD+ (R00994, EC 1.1.1.85). Catalysed by 3-isopropylmalate dehydrogenase: AT705_10955.

## Further reactions
* L-Threonine => 2-Oxobutanoate. L-Threonine <=> 2-Oxobutanoate + Ammonia (R00996, EC 4.3.1.19). Catalysed by threonine dehydratase: AT705_10545.
* 3-Methyl-2-oxobutanoic acid <=> L-Valine. L-Valine + Pyruvate <=> 3-Methyl-2-oxobutanoic acid + L-Alanine (R01215, EC 2.6.1.66). Catalysed by alanine-synthesizing transaminase: AT705_04540.
* 3-Methyl-2-oxobutanoic acid => L-Valine. L-Valine + H2O + NAD+ <=> 3-Methyl-2-oxobutanoic acid + Ammonia + NADH + H+ (R01434, EC 1.4.1.9). Catalysed by leucine dehydrogenase: AT705_04895.
* (S)-3-Methyl-2-oxopentanoic acid => L-Isoleucine. L-Isoleucine + NAD+ + H2O <=> (S)-3-Methyl-2-oxopentanoic acid + Ammonia + NADH + H+ (R02196, EC 1.4.1.9). Catalysed by leucine dehydrogenase: AT705_04895.
* L-Leucine <=> 4-Methyl-2-oxopentanoate. L-Leucine + H2O + NAD+ <=> 4-Methyl-2-oxopentanoate + Ammonia + NADH + H+ (R01088, EC 1.4.1.9). Catalysed by leucine dehydrogenase: AT705_04895.
* L-Leucine <=> 4-Methyl-2-oxopentanoate. L-Leucine + 2-Oxoglutarate <=> 4-Methyl-2-oxopentanoate + L-Glutamate (R01090, EC 2.6.1.42). Catalysed by branched-chain amino acid aminotransferase: AT705_10555.

## Modules complete in this genome
* Valine/isoleucine biosynthesis, pyruvate => valine / 2-oxobutanoate => isoleucine (M00019)
* Isoleucine biosynthesis, threonine => 2-oxobutanoate => isoleucine (M00570)
* Leucine biosynthesis, 2-oxoisovalerate => 2-oxoisocaproate (M00432)
